Organism: Uruburuella suis 125802, genome GCF_022870845.1 (Betaproteobacteria); 22 of 26 orthologous groups of one pathway present.

- AlaS, Alanyl-tRNA synthetase (COG0013; EC 6.1.1.7): LVJ78_RS06940 (WP_132953113.1, 964 aa)
  tRNA(Ala) + L-alanine + ATP = L-alanyl-tRNA(Ala) + AMP + diphosphate
- ArgS, Arginyl-tRNA synthetase (COG0018; EC 6.1.1.19): LVJ78_RS07805 (WP_132954314.1, 632 aa)
  tRNA(Arg) + L-arginine + ATP = L-arginyl-tRNA(Arg) + AMP + diphosphate
- AspS, Aspartyl-tRNA synthetase (COG0173; EC 6.1.1.12): LVJ78_RS09215 (WP_132952235.1, 602 aa)
  tRNA(Asp) + L-aspartate + ATP = L-aspartyl-tRNA(Asp) + AMP + diphosphate
- CysS, Cysteinyl-tRNA synthetase (COG0215; EC 6.1.1.16): LVJ78_RS11575 (WP_132953485.1, 471 aa)
  tRNA(Cys) + L-cysteine + ATP = L-cysteinyl-tRNA(Cys) + AMP + diphosphate
- GatA, Asp-tRNAAsn/Glu-tRNAGln amidotransferase A subunit or related amidase (COG0154; EC 6.3.5.7): LVJ78_RS09370 (WP_132954115.1, 482 aa), LVJ78_RS09845 (WP_132953908.1, 496 aa)
  L-glutamyl-tRNA(Gln) + L-glutamine + ATP + H2O = L-glutaminyl-tRNA(Gln) + L-glutamate + ADP + phosphate + H(+)
- GatB, Asp-tRNAAsn/Glu-tRNAGln amidotransferase B subunit (COG0064): LVJ78_RS09340 (WP_132954909.1, 476 aa)
- GatC, Asp-tRNAAsn/Glu-tRNAGln amidotransferase C subunit (COG0721): LVJ78_RS09375 (WP_132954116.1, 96 aa)
- GlyS, Glycyl-tRNA synthetase beta subunit (COG0751; EC 6.1.1.14): LVJ78_RS03185 (WP_132954676.1, 686 aa)
  tRNA(Gly) + glycine + ATP = glycyl-tRNA(Gly) + AMP + diphosphate
- GlyQ, Glycyl-tRNA synthetase alpha subunit (COG0752; EC 6.1.1.14): LVJ78_RS03175 (WP_132954678.1, 301 aa)
  tRNA(Gly) + glycine + ATP = glycyl-tRNA(Gly) + AMP + diphosphate
- HisS, Histidyl-tRNA synthetase (COG0124; EC 6.1.1.21): LVJ78_RS06710 (WP_132952147.1, 431 aa)
  tRNA(His) + L-histidine + ATP = L-histidyl-tRNA(His) + AMP + diphosphate + H(+)
- IleS, Isoleucyl-tRNA synthetase (COG0060; EC 6.1.1.5): LVJ78_RS04690 (WP_132954634.1, 926 aa)
  tRNA(Ile) + L-isoleucine + ATP = L-isoleucyl-tRNA(Ile) + AMP + diphosphate
- LeuS, Leucyl-tRNA synthetase (COG0495; EC 6.1.1.4): LVJ78_RS10085 (WP_132952798.1, 881 aa)
  tRNA(Leu) + L-leucine + ATP = L-leucyl-tRNA(Leu) + AMP + diphosphate
- LysU, Lysyl-tRNA synthetase (class II) (COG1190; EC 6.1.1.6): LVJ78_RS00160 (WP_132952676.1, 504 aa)
  tRNA(Lys) + L-lysine + ATP = L-lysyl-tRNA(Lys) + AMP + diphosphate
- MetG, Methionyl-tRNA synthetase (COG0143; EC 6.1.1.10): LVJ78_RS00830 (WP_132953879.1, 692 aa)
  tRNA(Met) + L-methionine + ATP = L-methionyl-tRNA(Met) + AMP + diphosphate
- PheS, Phenylalanyl-tRNA synthetase alpha subunit (COG0016; EC 6.1.1.20): LVJ78_RS04805 (WP_132954103.1, 329 aa)
  tRNA(Phe) + L-phenylalanine + ATP = L-phenylalanyl-tRNA(Phe) + AMP + diphosphate + H(+)
- PheT, Phenylalanyl-tRNA synthetase beta subunit (COG0072; EC 6.1.1.20): LVJ78_RS04815 (WP_132954101.1, 787 aa)
  tRNA(Phe) + L-phenylalanine + ATP = L-phenylalanyl-tRNA(Phe) + AMP + diphosphate + H(+)
- ProS, Prolyl-tRNA synthetase (COG0442; EC 6.1.1.15): LVJ78_RS11080 (WP_132954601.1, 572 aa)
  tRNA(Pro) + L-proline + ATP = L-prolyl-tRNA(Pro) + AMP + diphosphate
- SerS, Seryl-tRNA synthetase (COG0172; EC 6.1.1.11): LVJ78_RS05505 (WP_132952386.1, 432 aa)
  (1) tRNA(Ser) + L-serine + ATP = L-seryl-tRNA(Ser) + AMP + diphosphate + H(+). (2) tRNA(Sec) + L-serine + ATP = L-seryl-tRNA(Sec) + AMP + diphosphate + H(+)
- TrpS, Tryptophanyl-tRNA synthetase (COG0180; EC 6.1.1.2): LVJ78_RS07250 (WP_132952995.1, 335 aa)
  tRNA(Trp) + L-tryptophan + ATP = L-tryptophyl-tRNA(Trp) + AMP + diphosphate + H(+)
- TyrS, Tyrosyl-tRNA synthetase (COG0162; EC 6.1.1.1): LVJ78_RS10260 (WP_132952864.1, 422 aa)
  tRNA(Tyr) + L-tyrosine + ATP = L-tyrosyl-tRNA(Tyr) + AMP + diphosphate + H(+)
- ThrS, Threonyl-tRNA synthetase (COG0441; EC 6.1.1.3): LVJ78_RS04785 (WP_165870919.1, 636 aa)
  tRNA(Thr) + L-threonine + ATP = L-threonyl-tRNA(Thr) + AMP + diphosphate + H(+)
- ValS, Valyl-tRNA synthetase (COG0525; EC 6.1.1.9): LVJ78_RS01260 (WP_132953621.1, 1014 aa)
  tRNA(Val) + L-valine + ATP = L-valyl-tRNA(Val) + AMP + diphosphate
Not found in this genome: AsnS (COG0017), GRS1 (COG0423), LysS (COG1384), SepRS (COG2024)

Pathway or system: Aminoacyl-tRNA synthetases.
